Organism: Streptomyces corchorusii. Proteins placed by automatic annotation (unreviewed entries).

Member: phenylacetate--CoA ligase (EC 6.2.1.30). Genes: AQJ11_23825 (A0A101Q410)
  2-phenylacetate + ATP + CoA = phenylacetyl-CoA + AMP + diphosphate [RHEA:20956]

Pathway: phenylacetate degradation (aromatic compound metabolism) in Streptomyces corchorusii.
